N(7)-methylguanine-tRNA biosynthesis in Mucilaginibacter ginsenosidivorans

Class: tRNA modification. Proteins placed by automatic annotation (unreviewed entries).

Member: tRNA (guanine(46)-N(7))-methyltransferase (EC 2.1.1.33). Genes: trmB (FRZ54_02070, A0A5B8URE3)
  guanosine(46) in tRNA + S-adenosyl-L-methionine = N(7)-methylguanosine(46) in tRNA + S-adenosyl-L-homocysteine [RHEA:42708]
